7,8-dihydroneopterin triphosphate biosynthesis in Xenopus tropicalis

Class: Cofactor biosynthesis. Proteins placed by automatic annotation (unreviewed entries).

Sub-pathway: 7,8-dihydroneopterin triphosphate from GTP
Step 1 of 1: GTP cyclohydrolase I (EC 3.5.4.16). Genes: gch1 (F7AIS0), LOC100496565 (F7ELK3)
  GTP + H2O = 7,8-dihydroneopterin 3'-triphosphate + formate + H(+) [RHEA:17473]

Not placed at a step:
Other members. Genes: gch1 (A0ACM8Q4L6)
